Organism: Rheinheimera salexigens. Proteins placed by automatic annotation (unreviewed entries).

Sub-pathway: pyridoxal 5'-phosphate from pyridoxine 5'-phosphate
Step 1 of 1: pyridoxal 5'-phosphate synthase (EC 1.4.3.5). Genes: pdxH (BI198_06055, A0A1E7Q4Q9)
  pyridoxine 5'-phosphate + O2 = pyridoxal 5'-phosphate + H2O2 [RHEA:15149]
  pyridoxamine 5'-phosphate + O2 + H2O = pyridoxal 5'-phosphate + H2O2 + NH4(+) [RHEA:15817]

Pathway: pyridoxal 5'-phosphate salvage (cofactor metabolism) in Rheinheimera salexigens.
